Proteasomal Pup-dependent pathway in Mycolicibacterium rutilum

Class: Protein degradation. Proteins placed by automatic annotation (unreviewed entries).

Other members. Genes: prcB (SAMN04489835_3782, A0A1H6KKM2), prcA (SAMN04489835_3783, A0A1H6KKP1), SAMN04489835_3780 (A0A1H6KQM5), pup (SAMN04489835_3781, A0A1H6KWQ7), pafA (SAMN04489835_3795, A0A1H6KX29)
